Sinomonas sp. R1AF57

Carbohydrate-active enzymes of this genome, by CAZy family (locus or protein name [GenBank protein]).
Taxonomy ID: 2020377
Lineage: cellular organisms; Bacteria; Bacillati; Actinomycetota; Actinomycetes; Micrococcales; Micrococcaceae; Sinomonas; unclassified Sinomonas
Glycoside Hydrolases (GH) in 35 proteins; GlycosylTransferases (GT) in 43 proteins; Carbohydrate Esterases (CE) in 4 proteins; Carbohydrate-Binding Modules (CBM) in 9 proteins

GH1 (1): CGQ25_11875 [ASN52697.1]
GH2 (2): CGQ25_00905 [ASN50818.1]; CGQ25_16205 [ASN53449.1]
GH3 (1): CGQ25_09905 [ASN52347.1]
GH13 (9): CGQ25_02410 [ASN53844.1]; CGQ25_02390 (GlgX) [ASN53843.1]; CGQ25_12190 [ASN52753.1]; CGQ25_02260 [ASN53838.1]; CGQ25_00715 [ASN50786.1]; CGQ25_03635 [ASN51277.1]; CGQ25_02415 (TreS) [ASN51066.1]; CGQ25_01305 [ASN50887.1]; CGQ25_08405 [ASN52097.1]
GH15 (2): CGQ25_16590 [ASN53507.1]; CGQ25_16420 [ASN53481.1]
GH23 (2): CGQ25_02565 [ASN51092.1]; CGQ25_02600 [ASN51098.1]
GH25 (1): CGQ25_10030 [ASN54011.1]
GH36 (1): CGQ25_16025 [ASN53419.1]
GH38 (1): CGQ25_02875 [ASN51146.1]
GH51 (1): CGQ25_00340 [ASN50729.1]
GH65 (1): CGQ25_13810 [ASN53037.1]
GH76 (1): CGQ25_01705 [ASN50953.1]
GH77 (1): CGQ25_14800 (MalQ) [ASN53205.1]
GH84 (1): CGQ25_17110 [ASN53590.1]
GH105 (1): CGQ25_17780 [ASN53702.1]
GH176 (1): CGQ25_01670 [ASN50948.1]
GH184 (1): CGQ25_10640 [ASN52476.1]
GHnc (1): CGQ25_01960 [ASN50992.1]
GHnc+CBM50 (1): CGQ25_03965 [ASN51336.1]
GT1 (4): CGQ25_12315 [ASN52774.1]; CGQ25_02950 [ASN51158.1]; CGQ25_16760 [ASN53534.1]; CGQ25_06380 [ASN51741.1]
GT2 (8): CGQ25_01935 [ASN50987.1]; CGQ25_10095 [ASN52380.1]; CGQ25_14350 [ASN53128.1]; CGQ25_17125 [ASN53593.1]; CGQ25_07750 [ASN51980.1]; CGQ25_04825 [ASN51480.1]; CGQ25_04835 [ASN51481.1]; CGQ25_10070 [ASN52375.1]
GT2+GT2 (1): CGQ25_09700 [ASN52311.1]
GT4 (10): CGQ25_11120 (MshA) [ASN52558.1]; CGQ25_02200 [ASN51033.1]; CGQ25_07560 [ASN51947.1]; CGQ25_08110 [ASN52048.1]; CGQ25_03980 [ASN51339.1]; CGQ25_11245 [ASN52579.1]; CGQ25_11275 [ASN52585.1]; CGQ25_05385 [ASN53917.1]; CGQ25_17545 [ASN53663.1]; CGQ25_11280 [ASN52586.1]
GT9 (3): CGQ25_02220 [ASN51037.1]; CGQ25_02180 [ASN51029.1]; CGQ25_02190 [ASN51031.1]
GT20 (1): CGQ25_02455 [ASN51071.1]
GT26+GT2+GT2 (1): CGQ25_04885 [ASN51490.1]
GT28 (1): CGQ25_06550 (MurG) [ASN51771.1]
GT35 (1): CGQ25_02405 [ASN51065.1]
GT39 (1): CGQ25_04660 [ASN51454.1]
GT51 (3): CGQ25_02620 [ASN51101.1]; CGQ25_13220 [ASN52933.1]; CGQ25_11445 [ASN52617.1]
GT119 (2): CGQ25_06545 (FtsW) [ASN51770.1]; CGQ25_17575 [ASN53668.1]
GTnc (5): CGQ25_04615 [ASN51446.1]; CGQ25_09200 [ASN52224.1]; CGQ25_02195 [ASN51032.1]; CGQ25_04840 (fragment) [ASN51482.1]; CGQ25_02235 [ASN51040.1]
CE4 (1): CGQ25_11405 [ASN52610.1]
CE4+GT2 (1): CGQ25_16345 [ASN54137.1]
CE9 (1): CGQ25_09615 [ASN52295.1]
CE14 (1): CGQ25_04405 (McA) [ASN53891.1]
CBM48+GH13 (4): CGQ25_11195 (GlgX) [ASN52572.1]; CGQ25_02420 (fragment) [ASN53845.1]; CGQ25_11170 (TreZ) [ASN52568.1]; CGQ25_11180 (GlgX) [ASN52569.1]
CBM50 (3): CGQ25_10165 [ASN52393.1]; CGQ25_16490 [ASN53489.1]; CGQ25_12215 [ASN52756.1]
CBM50+CBM50+GH23 (1): CGQ25_06470 [ASN51759.1]